Organism: Rattus norvegicus (translated from human by orthology)

Regulation collected from pathway and interaction resources:
Fgfr1 activates [this gene product] [HPRD, PhosphoSite, REACH, SIGNOR, Sparser, iPTMnet; PMID 21969607, 28218905, 33572095, 34452627, 28516914, 32572027, 33987181]
Myc (Myc proto-oncogene protein) activates [this gene product] [ACSN, SPIKE, Wang; PMID 15199147, 16782875, 8955077, 9192621, 17093053]
Erbb2 acts on [this gene product] [PhosphoSite, REACH, RLIMS-P, Sparser, iPTMnet; PMID 28218905, 32859246]
Src (Proto-oncogene tyrosine-protein kinase Src) acts on [this gene product] [PhosphoSite, REACH, Sparser, iPTMnet; PMID 28218905, 32673341]
Signalling regulators without a cited paper, each activates [this gene product]: A6HC66, Arnt, Cops5, Creb1, Crebbp, Ep300, Jun, Max [Wang]
Signalling regulators without a cited paper, each acts on [this gene product]: Cdk1 [PhosphoSite, iPTMnet]; Map3k7 [PhosphoSite]
A6HC66 induces transcription of [this gene product] [ARACNe-GTEx, DoRothEA-A, ExTRI, HOCOMOCO, HTRIdb, IntAct, KEGG, NTNU.Curated, PAZAR, Pavlidis2021, RegNetwork, TFactS, TRED, TRRUST, DoRothEA confidence A; PMID 15794924, 16319523, 19828020, 8089148, 8955077, 9632793, 9746763, 9748288]
Myc (Myc proto-oncogene protein) induces transcription of [this gene product] [ENCODE-proximal, ExTRI, IntAct, KEGG, RegNetwork, SIGNOR, TFactS, TRED, TRRUST, DoRothEA confidence A; PMID 11085504, 11983916, 14519204, 16319523, 9192621, 9723176]
Creb1 (Cyclic AMP-responsive element-binding protein 1) induces transcription of [this gene product] [ExTRI, NTNU.Curated, Pavlidis2021, RegNetwork, TRED, DoRothEA confidence D; PMID 7998973, 9632793]
Epas1 induces transcription of [this gene product] [ExTRI, NTNU.Curated, PAZAR, ReMap, DoRothEA confidence B; PMID 9746763, 20061373]
Jun (Transcription factor Jun) induces transcription of [this gene product] [ExTRI, TRRUST, DoRothEA confidence D; PMID 15794924, 9723176]
Sp1 (Transcription factor Sp1) induces transcription of [this gene product] [ExTRI, RegNetwork, TRED, TRRUST, DoRothEA confidence A; PMID 7998973, 9723176]
A6KCI3 induces transcription of [this gene product] [RegNetwork, TRED, TRRUST, DoRothEA confidence A; PMID 9632793]
Hsf1 induces transcription of [this gene product] [ExTRI, TRRUST, DoRothEA confidence D; PMID 19668225]
Mlxip induces transcription of [this gene product] [ExTRI, NTNU.Curated; PMID 16782875]
Transcription factors without a cited paper, each regulates transcription of [this gene product]: Arnt [IntAct, KEGG, DoRothEA confidence A]
Binding partners, no direction known: [this gene product] [HINT, HPRD, IntAct; PMID 11276087, 22417091, 23628333, 24012183, 24816116, 25037916, 25466195, 25467161, 25502805, 25664730, 27479743, 27774125, 29120638, 31324019, 32548488, 32902275, 21988832, 31515488]; Ldhb [HINT, HuRI, IntAct; PMID 25910212, 33961781, 35271311, 21988832, 25416956, 31515488, 32296183]; Ldhc [HINT, IntAct; PMID 33961781, 35271311]; Ndrg1 [HPRD, SPIKE; PMID 17220478, 17145710]; Xrn1 [HPRD, SPIKE; PMID 15231747]

Target: Ldha
Identifier: A0A8I6AAB9